Organism: Candidatus Enterococcus testudinis. Proteins placed by automatic annotation (unreviewed entries).

Sub-pathway: 2-oxobutanoate from L-threonine
Step 1 of 1: threonine ammonia-lyase (EC 4.3.1.19). Genes: ilvA (A5886_002132, A0A242A7X6)
  L-threonine = 2-oxobutanoate + NH4(+) [RHEA:22108]

Sub-pathway: L-isoleucine from 2-oxobutanoate
Step 1 of 4: acetolactate synthase (EC 2.2.1.6). Genes: A5886_002135 (A0A242A7N9), A5886_002134 (A0A242A7Q2)
  2 pyruvate + H(+) = (2S)-2-acetolactate + CO2 [RHEA:25249]
Step 2 of 4: ketol-acid reductoisomerase (NADP(+)) (EC 1.1.1.86); ketol-acid reductoisomerase [NAD(P)(+)] (EC 1.1.1.383). Genes: ilvC (A5886_002133, A0A242A8W3)
  (2R)-2,3-dihydroxy-3-methylbutanoate + NADP(+) = (2S)-2-acetolactate + NADPH + H(+) [RHEA:22068]
  (2R,3R)-2,3-dihydroxy-3-methylpentanoate + NADP(+) = (S)-2-ethyl-2-hydroxy-3-oxobutanoate + NADPH + H(+) [RHEA:13493]
Step 3 of 4: dihydroxy-acid dehydratase (EC 4.2.1.9). Genes: ilvD (A5886_001065, A0A242A4Z6)
  (2R)-2,3-dihydroxy-3-methylbutanoate = 3-methyl-2-oxobutanoate + H2O [RHEA:24809]
  (2R,3R)-2,3-dihydroxy-3-methylpentanoate = (S)-3-methyl-2-oxopentanoate + H2O [RHEA:27694]
Step 3 of 4: dihydroxy-acid dehydratase (EC 4.2.1.9). Genes: ilvD (A5886_002136, A0A242A7P3)
  (2R,3R)-2,3-dihydroxy-3-methylpentanoate = (S)-3-methyl-2-oxopentanoate + H2O [RHEA:27694]
  (2R)-2,3-dihydroxy-3-methylbutanoate = 3-methyl-2-oxobutanoate + H2O [RHEA:24809]
Step 4 of 4: branched-chain-amino-acid transaminase (EC 2.6.1.42). Genes: A5886_001927 (A0A242A741)
  L-valine + 2-oxoglutarate = 3-methyl-2-oxobutanoate + L-glutamate [RHEA:24813]
  L-leucine + 2-oxoglutarate = 4-methyl-2-oxopentanoate + L-glutamate [RHEA:18321]
  L-isoleucine + 2-oxoglutarate = (S)-3-methyl-2-oxopentanoate + L-glutamate [RHEA:24801]

Pathway: L-isoleucine biosynthesis (amino-acid biosynthesis) in Candidatus Enterococcus testudinis.
